SLC16A11: predicted functional interactions
Reactome functional interaction network. Organism: Homo sapiens.

SLC16A11 has a predicted functional interaction (classifier score) with SLC16A9 (0.89), SPTLC1 (0.89), VDAC1 (0.89), VDAC2 (0.89), VDAC3 (0.89).